A KEGG organism pathway
Organism: Halodesulfurarchaeum formicicum HTSR1 (Prokaryotes > Archaea > Methanobacteriota > Halodesulfurarchaeum)
Derived from the reference map by orthology, which does not show that the pathway is active here.

[Reactions]
  Acetyl-CoA <=> Acetoacetyl-CoA. 2 Acetyl-CoA <=> CoA + Acetoacetyl-CoA (R00238, EC 2.3.1.9). Catalysed by acetyl-CoA C-acetyltransferase: fadA (HTSR_1165).
  Acetoacetyl-CoA + Acetyl-CoA => (S)-3-Hydroxy-3-methylglutaryl-CoA. (S)-3-Hydroxy-3-methylglutaryl-CoA + CoA <=> Acetyl-CoA + H2O + Acetoacetyl-CoA (R01978, EC 2.3.3.10). Catalysed by hydroxymethylglutaryl-CoA synthase: HTSR_0497.
  Succinate semialdehyde => Succinate. Succinate semialdehyde + NAD+ + H2O <=> Succinate + NADH + H+ (R00713, EC 1.2.1.16). Catalysed by succinate-semialdehyde dehydrogenase / glutarate-semialdehyde dehydrogenase: gabD (HTSR_1496).
  Succinate semialdehyde => Succinate. Succinate semialdehyde + NADP+ + H2O <=> Succinate + NADPH + H+ (R00714, EC 1.2.1.16, 1.2.1.79). Catalysed by succinate-semialdehyde dehydrogenase / glutarate-semialdehyde dehydrogenase: gabD.
  Succinate <=> Fumarate. Quinone + Succinate <=> Hydroquinone + Fumarate (R02164, EC 1.3.5.1). Catalysed by succinate dehydrogenase flavoprotein subunit: sdhA (HTSR_0612); succinate dehydrogenase iron-sulfur subunit: sdhB (HTSR_0613); succinate dehydrogenase cytochrome b subunit: sdhC (HTSR_0615); succinate dehydrogenase membrane anchor subunit: sdhD (HTSR_0614).
  Pyruvate => (S)-2-Acetolactate. (S)-2-Acetolactate + CO2 <=> 2 Pyruvate (R00226, EC 2.2.1.6). Catalysed by acetolactate synthase I/II/III large subunit: ilvH1 (HTSR_0385); acetolactate synthase I/III small subunit: ilvH2 (HTSR_0384).
  Pyruvate => Acetyl-CoA. 2 Reduced ferredoxin + Acetyl-CoA + CO2 + 2 H+ <=> 2 Oxidized ferredoxin + Pyruvate + CoA (R01196, EC 1.2.7.1). Catalysed by pyruvate ferredoxin oxidoreductase alpha subunit: HTSR_0781; pyruvate ferredoxin oxidoreductase beta subunit: korB (HTSR_0782).

This pathway is Butanoate metabolism - Halodesulfurarchaeum formicicum HTSR1.
KEGG pathway halh00650
Class: Metabolism > Carbohydrate metabolism
